# Alanine, aspartate and glutamate metabolism - Bombus huntii (Hunt bumble bee)
KEGG pathway bhun00250
Organism: Bombus huntii (Hunt bumble bee) (Eukaryotes > Animals > Insects > Hymenoptera)
The steps and any description are KEGG's general ones. This genome's genes are matched to them by orthology.
Class: Metabolism > Amino acid metabolism

GABA (gamma-Aminobutyrate) shunt (module M00027, complete in this genome)
Step 1: L-Glutamate => 4-Aminobutanoate. L-Glutamate <=> 4-Aminobutanoate + CO2 (R00261, EC 4.1.1.15). Catalysed by glutamate decarboxylase: Gad1 (126872321).
Step 2: 4-Aminobutanoate <=> Succinate semialdehyde. 4-Aminobutanoate + 2-Oxoglutarate <=> Succinate semialdehyde + L-Glutamate (R01648, EC 2.6.1.19). Catalysed by 4-aminobutyrate aminotransferase / (S)-3-amino-2-methylpropionate transaminase: 126865341, Gabat (126865575).
Step 3: Succinate semialdehyde => Succinate. Succinate semialdehyde + NAD+ + H2O <=> Succinate + NADH + H+ (R00713, EC 1.2.1.24). Catalysed by succinate-semialdehyde dehydrogenase: Ssadh (126867046).

Further reactions
- L-Glutamate <=> Ammonia + 2-Oxoglutarate. L-Glutamate + NAD+ + H2O <=> 2-Oxoglutarate + Ammonia + NADH + H+ (R00243, EC 1.4.1.3). Catalysed by glutamate dehydrogenase (NAD(P)+): Gdh (126873157).
- L-Glutamine + 2-Oxoglutarate => L-Glutamate. 2 L-Glutamate + NAD+ <=> L-Glutamine + 2-Oxoglutarate + NADH + H+ (R00093, EC 1.4.1.14). Catalysed by glutamate synthase (NADH): 126864791.
- L-Glutamate <=> Ammonia + 2-Oxoglutarate. L-Glutamate + NADP+ + H2O <=> 2-Oxoglutarate + Ammonia + NADPH + H+ (R00248, EC 1.4.1.3). Catalysed by glutamate dehydrogenase (NAD(P)+): Gdh.
- L-Glutamate => L-Glutamine. ATP + L-Glutamate + Ammonia <=> ADP + Orthophosphate + L-Glutamine (R00253, EC 6.3.1.2). Catalysed by glutamine synthetase: Gs2 (126865401).
- L-Glutamine => Ammonia + L-Glutamate. L-Glutamine + H2O <=> L-Glutamate + Ammonia (R00256, EC 3.5.1.2, 6.3.5.5). Catalysed by glutaminase: GLS (126865673); carbamoyl-phosphate synthase / aspartate carbamoyltransferase / dihydroorotase: rudimentary (126872398).
- L-Glutamine => Carbamoyl phosphate. 2 ATP + L-Glutamine + HCO3- + H2O <=> 2 ADP + Orthophosphate + L-Glutamate + Carbamoyl phosphate (R00575, EC 6.3.5.5). Catalysed by carbamoyl-phosphate synthase / aspartate carbamoyltransferase / dihydroorotase: rudimentary.
- 2-Oxoglutaramate => 2-Oxoglutarate. 2-Oxoglutaramate + H2O <=> 2-Oxoglutarate + Ammonia (R00269, EC 3.5.1.3). Catalysed by omega-amidase: 126865474, 126865482, 126867681, 126870311, 126872671, 126874993, 126875180, 126875193, 126875199, 126875934, 126875936, 126875937, 126875978, 126875979, 126875980, 126875981, 126875982, 126875983, 126875984, 126875985, 126875989, 126876017, 126876186, 126876188, 126876491, 126876560, 126876562, 126876589, 126876645, 126876646, 126876648, 126876653, 126876716, 126876717, 126876745, 126876846, 126876847, 126876935, 126876940, 126876975, 126877125, 126877229, 126877256, 126877281, 126877320, 126877365, 126877519, 126877524, 126877562, 126877681, 126877718, 126877754, 126877805, 126877913, 126877946, 126878138, 126878143.
- L-Glutamine => D-Glucosamine 6-phosphate. L-Glutamine + D-Fructose 6-phosphate <=> L-Glutamate + D-Glucosamine 6-phosphate (R00768, EC 2.6.1.16). Catalysed by glutamine---fructose-6-phosphate transaminase (isomerizing): 126867298.
- L-Glutamine => 5-Phosphoribosylamine. 5-Phosphoribosylamine + Diphosphate + L-Glutamate <=> L-Glutamine + 5-Phospho-alpha-D-ribose 1-diphosphate + H2O (R01072, EC 2.4.2.14). Catalysed by amidophosphoribosyltransferase: 126864818.
- (S)-1-Pyrroline-5-carboxylate <=> L-Glutamate. (S)-1-Pyrroline-5-carboxylate + NAD+ + 2 H2O <=> L-Glutamate + NADH + H+ (R00707, EC 1.2.1.88). Catalysed by 1-pyrroline-5-carboxylate dehydrogenase: P5CDh1 (126863744).
- (S)-1-Pyrroline-5-carboxylate <=> L-Glutamate. (S)-1-Pyrroline-5-carboxylate + NADP+ + 2 H2O <=> L-Glutamate + NADPH + H+ (R00708, EC 1.2.1.88). Catalysed by 1-pyrroline-5-carboxylate dehydrogenase: P5CDh1.
- L-Alanine <=> Pyruvate. L-Alanine + 2-Oxoglutarate <=> Pyruvate + L-Glutamate (R00258, EC 2.6.1.2). Catalysed by alanine transaminase: 126874613.
- L-Alanine => Pyruvate. L-Alanine + Glyoxylate <=> Pyruvate + Glycine (R00369, EC 2.6.1.44). Catalysed by alanine-glyoxylate transaminase / (R)-3-amino-2-methylpropionate-pyruvate transaminase: 126863873; alanine-glyoxylate transaminase / serine-glyoxylate transaminase / serine-pyruvate transaminase: Agxt (126875860).
- 2-Oxosuccinamate => Oxaloacetate. 2-Oxosuccinamate + H2O <=> Oxaloacetate + Ammonia (R00348, EC 3.5.1.3). Catalysed by omega-amidase: 126865474, 126865482, 126867681, 126870311, 126872671, 126874993, 126875180, 126875193, 126875199, 126875934, 126875936, 126875937, 126875978, 126875979, 126875980, 126875981, 126875982, 126875983, 126875984, 126875985, 126875989, 126876017, 126876186, 126876188, 126876491, 126876560, 126876562, 126876589, 126876645, 126876646, 126876648, 126876653, 126876716, 126876717, 126876745, 126876846, 126876847, 126876935, 126876940, 126876975, 126877125, 126877229, 126877256, 126877281, 126877320, 126877365, 126877519, 126877524, 126877562, 126877681, 126877718, 126877754, 126877805, 126877913, 126877946, 126878138, 126878143.
- L-Aspartate <=> Oxaloacetate. L-Aspartate + 2-Oxoglutarate <=> Oxaloacetate + L-Glutamate (R00355, EC 2.6.1.1). Catalysed by aspartate aminotransferase, cytoplasmic: Got1 (126870074); aspartate aminotransferase, mitochondrial: Got2 (126864486).
- D-Aspartate => Oxaloacetate. D-Aspartate + H2O + Oxygen <=> Oxaloacetate + Ammonia + Hydrogen peroxide (R00359, EC 1.4.3.1). Catalysed by D-aspartate oxidase: Daao1 (126875329).
- L-Asparagine => L-Aspartate. L-Asparagine + H2O <=> L-Aspartate + Ammonia (R00485, EC 3.5.1.1). Catalysed by L-asparaginase / beta-aspartyl-peptidase: 126870129.
- L-Aspartate <=> L-Asparagine. ATP + L-Aspartate + L-Glutamine + H2O <=> AMP + Diphosphate + L-Asparagine + L-Glutamate (R00578, EC 6.3.5.4). Catalysed by asparagine synthase (glutamine-hydrolysing): AsnS (126873604).
- L-Aspartate => N6-(1,2-Dicarboxyethyl)-AMP. GTP + IMP + L-Aspartate <=> GDP + Orthophosphate + N6-(1,2-Dicarboxyethyl)-AMP (R01135, EC 6.3.4.4). Catalysed by adenylosuccinate synthase: Adss (126872825).
- N6-(1,2-Dicarboxyethyl)-AMP => Fumarate. N6-(1,2-Dicarboxyethyl)-AMP <=> Fumarate + AMP (R01083, EC 4.3.2.2). Catalysed by adenylosuccinate lyase: Adsl (126873062).
- L-Aspartate => N-Carbamoyl-L-aspartate. Carbamoyl phosphate + L-Aspartate <=> Orthophosphate + N-Carbamoyl-L-aspartate (R01397, EC 2.1.3.2). Catalysed by carbamoyl-phosphate synthase / aspartate carbamoyltransferase / dihydroorotase: rudimentary.
- L-Aspartate => N-(L-Arginino)succinate. ATP + L-Citrulline + L-Aspartate <=> AMP + Diphosphate + N-(L-Arginino)succinate (R01954, EC 6.3.4.5). Catalysed by argininosuccinate synthase: Ass (126864505).
- N-(L-Arginino)succinate => Fumarate. N-(L-Arginino)succinate <=> Fumarate + L-Arginine (R01086, EC 4.3.2.1). Catalysed by argininosuccinate lyase: Argl (126868785).

Modules complete in this genome
- GABA (gamma-Aminobutyrate) shunt (M00027)
